XMP biosynthesis via de novo pathway in Prevotella aff. ruminicola Tc2-24

Class: Purine metabolism. Proteins placed by automatic annotation (unreviewed entries).

Sub-pathway: XMP from IMP
Step 1 of 1: IMP dehydrogenase (EC 1.1.1.205). Genes: guaB (SAMN04487850_1747, A0A1I0PGK3)
  IMP + NAD(+) + H2O = XMP + NADH + H(+) [RHEA:11708]
